Exchange and demand reactions in Arenibacter nanhaiticus CGMCC 1 8863
Subsystem of EMBL GEMs Arenibacter nanhaiticus CGMCC 1 8863, a genome-scale metabolic model of Arenibacter nanhaiticus CGMCC 1 8863. It holds 132 reactions.

Boundary reactions, extracellular space, both ways: D-Glucose; H2O; 2-Dehydro-D-gluconate; H+; 2-Phosphoglycolate; L-Leucine; 3-Methylbutanoic acid; 3-Oxoadipate; L-Alanine; Chloride; L-Arabinose; L Arabinitol; 4-Aminobutanoate; Acetaldehyde; Acetate; Choline; Phosphate; Adenosine; Ammonium; L-Malate; D-Alanyl-D-alanine; L-Asparagine; D-Alanine; L-Glutamine; Glycine; L-Arginine; Cys-Gly; D Arabinose; Fe3+; L-Lysine; Ornithine; L-Aspartate; Arsenite; Arsenate; Potassium; L-Proline; Cellobiose; Methanol; Butanol; Butyrate (n-C4:0); Calcium; Choline sulfate; Citrate; Magnesium; Mn2+; Co2+; Zinc; Succinate; Formate; CO2; Cu2+; O2; L-Glutamate; Cytidine; Deoxyadenosine; Decanoate (n-C10:0); Deoxycytidine; Dodecanoate (n-C12:0); Dimethyl sulfide; Dimethyl sulfoxide; D-Serine; Deoxyuridine; Ethanolamine; Ethanol; H2; Fe2+; Enterochelin; Fe-enterobactin; Ferrioxamine-E-fe; Ferrioxamine-E; L-Fucose; D-Galactose; Galactitol; Reduced glutathione; D-Glucuronate; D-Glyceraldehyde; Glycine betaine; Glycolate; Glycerol; 4-Amino-4-deoxy-L-arabinose modified core oligosaccharide lipid A (G. metallireducens, variant 2); Guanine; Hydrogen sulfide; 3-hydroxycinnamic acid; L-Histidine; 4-Hydroxyphenylacetate; Hypoxanthine; Isobutyrate; L-Isoleucine; Myo-Inositol; KDO(2)-lipid IV(A); Lactose; L-alanine-D-glutamate; KDO(2)-lipid (A); L-Lactate; Laminaribiose; Laminarin (n=30 repeat units, beta -1,3 glc); Maltoheptaose; Undecaprenyl diphosphate; Nitrous oxide; NMN; Nitrite; N Ribosylnicotinamide C11H15N2O5; Nitrate; Nitric oxide; Uridine; Undecaprenyl diphosphate galactose-rhamnose-mannose-abequose-acetyl; Octanoate (n-C8:0); Phenylacetic acid; (R)-Pantothenate; Propionate (n-C3:0); L-Prolinylglycine; Putrescine; Pyruvate; Sulfate; L-Valine; Raffinose; Urea; D-Sorbitol; Sulfur; D-tartrate; Thymidine; Toluene; Trehalose; Undecaprenyl phosphate; Xanthine; D-Xylose; L-Xylulose.
Boundary reactions, cytosol, leaves the system: P-Cresol; 5'-deoxyribose; Heme O; Lipoate (protein bound); Siroheme.